Nucleotide Salvage Pathway in Sphingomonas pruni NBRC 15498
Subsystem of EMBL GEMs Sphingomonas pruni NBRC 15498, a genome-scale metabolic model of Sphingomonas pruni NBRC 15498. It holds 86 reactions and 49 genes.
The model file names no subsystems; reactions are grouped by the subsystem or pathway that their identifiers have in BiGG, VMH, KEGG or MetaCyc, so a group may be only a fragment of its pathway.

- AMP + ATP <=> 2 ADP in the cytosol. Adenylate kinase (EC 2.7.4.3), encoded by WP_066583957.1.
- AMP + GTP <=> ADP + GDP in the cytosol. Adentylate kinase (GTP) (EC 2.7.4.4), encoded by WP_066583957.1.
- ATP => CAMP + Diphosphate in the cytosol. Adenylate cyclase (EC 4.6.1.1), no gene assigned.
- CAMP + H2O => AMP + H+ in the cytosol. 3',5'-cyclic-nucleotide phosphodiesterase (EC 3.1.4.53), encoded by WP_084250946.1 or WP_084251128.1.
- AMP + H2O => Adenine + Alpha-D-Ribose 5-phosphate in the cytosol. AMP nucleosidase (EC 3.2.2.4), encoded by WP_066592416.1.
- Adenine + H+ + H2O => Hypoxanthine + Ammonium in the cytosol. Adenine deaminase (EC 3.5.4.2), encoded by WP_066585009.1.
- H2O + Hypoxanthine + NAD+ => H+ + NADH + Xanthine in the cytosol. Hypoxanthine dehydrogenase (EC 1.17.1.4), encoded by WP_066583545.1 or WP_066593419.1 or WP_066593421.1 or WP_084251022.1 or (WP_066587417.1 and WP_066593703.1 and WP_084251022.1).
- H2O + NAD+ + Xanthine => H+ + NADH + Urate in the cytosol. Xanthine dehydrogenase (EC 1.17.1.4), encoded by WP_066583545.1 or WP_066593419.1 or WP_066593421.1 or WP_084251022.1 or (WP_066587417.1 and WP_066593703.1 and WP_084251022.1).
- Inosine + Phosphate <=> Hypoxanthine + Alpha-D-Ribose 1-phosphate in the cytosol. Purine-nucleoside phosphorylase (Inosine) (EC 2.4.2.15), no gene assigned.
- Deoxyinosine + Phosphate <=> 2-Deoxy-D-ribose 1-phosphate + Hypoxanthine in the cytosol. Purine-nucleoside phosphorylase (Deoxyinosine) (EC 2.4.2.4), no gene assigned.
- Deoxyuridine + Phosphate <=> 2-Deoxy-D-ribose 1-phosphate + Uracil in the cytosol. Deoxyuridine phosphorylase (EC 2.4.2.4), no gene assigned.
- H+ + NADH + O2 + Uracil => NAD+ + Ureidoacrylate peracid in the cytosol. Pyrimidine oxygenase, encoded by WP_066583432.1 and WP_066585554.1.
- H2O + Ureidoacrylate peracid => Carbamate + H+ + Peroxyaminoacrylate in the cytosol. Peroxyureidoacrylate hydrolase (EC 3.5.1.110), encoded by WP_066583441.1.
- Carbamate + 2 H+ => CO2 + Ammonium in the cytosol. Carbamate deaminase (EC 4.2.1.104), spontaneous (no gene).
- NADH + Peroxyaminoacrylate => 3-Aminoacrylate + H2O + NAD+ in the cytosol. Peroxyaminoacrylate reductase, encoded by WP_066583438.1.
- 3-Aminoacrylate + H+ + H2O => Malonate semialdehyde + Ammonium in the cytosol. 3-aminoacrylate hydrolase (EC 3.5.1.-), encoded by WP_066583435.1.
- Adenosine + Phosphate <=> Adenine + Alpha-D-Ribose 1-phosphate in the cytosol. Purine-nucleoside phosphorylase (Adenosine) (EC 2.4.2.1), encoded by WP_066587103.1.
- Adenine + 5-Phospho-alpha-D-ribose 1-diphosphate => AMP + Diphosphate in the cytosol. Adenine phosphoribosyltransferase (EC 2.4.2.8), encoded by WP_066591082.1.
- ATP + H+ + H2O => ITP + Ammonium in the cytosol. ATP amine hydrolysis (spontaneous) (EC 3.5.4.18), spontaneous (no gene).
- AMP + ITP <=> ADP + IDP in the cytosol. Adentylate kinase (ITP), encoded by WP_066583957.1.
- H2O + ITP => H+ + IMP + Diphosphate in the cytosol. Nucleoside triphosphate pyrophosphorylase (itp) (EC 3.6.1.8), encoded by WP_066593249.1.
- H2O + IMP => Inosine + Phosphate in the cytosol. 5'-nucleotidase (IMP) (EC 3.1.3.5), encoded by WP_066583757.1.
- ATP + Inosine => ADP + H+ + IMP in the cytosol. Insosine kinase (EC 2.7.1.73), encoded by WP_066585457.1.
- Cytosine + H+ + H2O => Ammonium + Uracil in the cytosol. Cytosine deaminase (EC 3.5.4.1), encoded by WP_066590310.1.
- ATP + CMP <=> ADP + CDP in the cytosol. Cytidylate kinase (CMP) (EC 2.7.4.25), encoded by WP_066583230.1 or WP_066585250.1.
- ATP + CDP <=> ADP + CTP in the cytosol. Nucleoside-diphosphate kinase (ATP:CDP) (EC 2.7.4.6), encoded by WP_066583168.1.
- CTP + H2O => CMP + H+ + Diphosphate in the cytosol. Nucleoside triphosphate pyrophosphorylase (ctp) (EC 3.6.1.8), encoded by WP_066583271.1 or WP_066586392.1.
- CTP + Reduced thioredoxin => DCTP + H2O + Oxidized thioredoxin in the cytosol. Ribonucleoside triphosphate reductase  CTP (EC 1.17.4.2), encoded by WP_084251313.1.
- DCTP + H+ + H2O => DUTP + Ammonium in the cytosol. DCTP deaminase (EC 3.5.4.13), encoded by WP_066591765.1.
- DUTP + H2O => DUMP + H+ + Diphosphate in the cytosol. DUTP diphosphatase (EC 3.6.1.23), encoded by WP_066584681.1.
- DUMP + H2O => Deoxyuridine + Phosphate in the cytosol. 5'-nucleotidase (dUMP) (EC 3.1.3.89), encoded by WP_066583757.1.
- ATP + Deoxyuridine => ADP + DUMP + H+ in the cytosol. Deoxyuridine kinase (ATP:Deoxyuridine) (EC 2.7.1.21), encoded by WP_066590623.1.
- DUMP + 5,10-Methylenetetrahydrofolate => 7,8-Dihydrofolate + DTMP in the cytosol. Thymidylate synthase (EC 2.1.1.45), encoded by WP_066591908.1.
- ATP + DTMP <=> ADP + DTDP in the cytosol. DTMP kinase (EC 2.7.4.9), encoded by WP_066583259.1.
- ATP + DTDP <=> ADP + DTTP in the cytosol. Nucleoside-diphosphate kinase (ATP:dTDP) (EC 2.7.4.6), encoded by WP_066583168.1.
- DTTP + H2O => DTMP + H+ + Diphosphate in the cytosol. Nucleoside triphosphate pyrophosphorylase (dttp) (EC 3.6.1.19), encoded by WP_066583271.1.
- DTMP + H2O => Phosphate + Thymidine in the cytosol. 5'-nucleotidase (dTMP) (EC 3.1.3.89), encoded by WP_066583757.1.
- ATP + Thymidine => ADP + DTMP + H+ in the cytosol. Thymidine kinase (ATP:thymidine) (EC 2.7.1.21), encoded by WP_066590623.1.
- ATP + DUMP <=> ADP + DUDP in the cytosol. Uridylate kinase (dUMP) (EC 2.7.4.9), encoded by WP_066583230.1.
- ATP + DUDP <=> ADP + DUTP in the cytosol. Nucleoside-diphosphate kinase (ATP:dUDP) (EC 2.7.4.6), encoded by WP_066583168.1.
- ATP + DCDP <=> ADP + DCTP in the cytosol. Nucleoside-diphosphate kinase (ATP:dCDP) (EC 2.7.4.6), encoded by WP_066583168.1.
- DCTP + H2O => DCMP + H+ + Diphosphate in the cytosol. Nucleoside triphosphate pyrophosphorylase (dctp) (EC 3.6.1.65), encoded by WP_066583271.1 or WP_066586392.1.
- ATP + DCMP <=> ADP + DCDP in the cytosol. Cytidylate kinase (dCMP) (EC 2.7.4.25), encoded by WP_066583230.1 or WP_066585250.1.
- DCMP + H2O => Deoxycytidine + Phosphate in the cytosol. 5'-nucleotidase (dCMP) (EC 3.1.3.89), encoded by WP_066583757.1.
- Deoxycytidine + H+ + H2O => Deoxyuridine + Ammonium in the cytosol. Deoxycytidine deaminase (EC 3.5.4.5), encoded by WP_066591759.1.
- CDP + Reduced thioredoxin => DCDP + H2O + Oxidized thioredoxin in the cytosol. Ribonucleoside-diphosphate reductase (CDP) (EC 1.17.4.1), encoded by WP_066587158.1.
- 2 GTP => 2 Diphosphate + Cyclic diguanosine monophosphate in the cytosol. Diguanylate cyclase, encoded by WP_066588813.1 or WP_066588994.1 or WP_066589771.1 or WP_066590001.1 or WP_066592246.1 or WP_066593362.1 or WP_084250985.1.
- GTP + H+ + H2O => Ammonium + XTP in the cytosol. GTP amine hydrolysis (spontaneous), spontaneous (no gene).
- H2O + XTP => H+ + Diphosphate + Xanthosine 5'-phosphate in the cytosol. Nucleoside triphosphate pyrophosphorylase (xtp) (EC 3.6.1.66), encoded by WP_066593249.1.
- H2O + Xanthosine 5'-phosphate => Phosphate + Xanthosine in the cytosol. 5'-nucleotidase (XMP) (EC 3.1.3.5), encoded by WP_066583757.1.
- Guanine + 5-Phospho-alpha-D-ribose 1-diphosphate => GMP + Diphosphate in the cytosol. Guanine phosphoribosyltransferase (EC 2.4.2.8), encoded by WP_066591082.1.
- ATP + GMP <=> ADP + GDP in the cytosol. Guanylate kinase (GMP:ATP) (EC 2.7.4.8), encoded by WP_084251345.1.
- GMP + H2O => Guanosine + Phosphate in the cytosol. 5'-nucleotidase (GMP) (EC 3.1.3.5), encoded by WP_066583757.1.
- ATP + Guanosine => ADP + GMP + H+ in the cytosol. Guanosine kinase (EC 2.7.1.73), encoded by WP_066585457.1.
- H2O + 5-Phosphoguanylyl(3->5)guanosine => 2 GMP + H+ in the cytosol. Linear diguanylate phosphodiesterase, no gene assigned.
- ATP + GDP <=> ADP + GTP in the cytosol. Nucleoside-diphosphate kinase (ATP:GDP) (EC 2.7.4.6), encoded by WP_066583168.1.
- ATP + UDP <=> ADP + UTP in the cytosol. Nucleoside-diphosphate kinase (ATP:UDP) (EC 2.7.4.6), encoded by WP_066583168.1.
- H2O + UTP => H+ + Diphosphate + UMP in the cytosol. Nucleoside triphosphate pyrophosphorylase (utp) (EC 3.6.1.8), encoded by WP_066583271.1.
- H2O + UMP => Phosphate + Uridine in the cytosol. 5'-nucleotidase (UMP) (EC 3.1.3.5), encoded by WP_066583757.1.
- ATP + Uridine => ADP + H+ + UMP in the cytosol. Uridine kinase  ATPUridine (EC 2.7.1.48), no gene assigned.
- ATP + UMP <=> ADP + UDP in the cytosol. UMP kinase (EC 2.7.4.4), encoded by WP_066583230.1 or WP_066585250.1.
- Reduced thioredoxin + UTP => DUTP + H2O + Oxidized thioredoxin in the cytosol. Ribonucleoside triphosphate reductase  UTP (EC 1.17.4.2), encoded by WP_084251313.1.
- ATP + H+ + Nicotinate D-ribonucleotide <=> Deamino-NAD+ + Diphosphate in the cytosol. Nicotinate-nucleotide adenylyltransferase (EC 2.7.7.18), encoded by WP_066590681.1.
- DIMP + H2O => Deoxyinosine + Phosphate in the cytosol. 5'-nucleotidase (dIMP), encoded by WP_066583757.1.
- CMP + H2O => Cytidine + Phosphate in the cytosol. 5'-nucleotidase (CMP) (EC 3.1.3.91), encoded by WP_066583757.1.
- Cytidine + H+ + H2O => Ammonium + Uridine in the cytosol. Cytidine deaminase (EC 3.5.4.5), encoded by WP_066591759.1.
- AMP + H2O => Adenosine + Phosphate in the cytosol. 5'-nucleotidase (AMP) (EC 3.1.3.5), encoded by WP_066583757.1.
- Adenosine + H+ + H2O => Inosine + Ammonium in the cytosol. Adenosine deaminase (EC 3.5.4.4), encoded by WP_066583353.1.
- Adenosine + ATP => ADP + AMP + H+ in the cytosol. Adenosine kinase (EC 2.7.1.74), encoded by WP_066583957.1 or WP_066592871.1.
- GTP + H2O => GMP + H+ + Diphosphate in the cytosol. Nucleoside triphosphate pyrophosphorylase (gtp) (EC 3.6.1.8), encoded by WP_066583271.1 or WP_066590204.1.
- ATP + H2O => AMP + H+ + Diphosphate in the cytosol. Nucleoside triphosphate pyrophosphorylase (atp) (EC 3.6.1.8), encoded by WP_066583271.1.
- ADP + Reduced thioredoxin => DADP + H2O + Oxidized thioredoxin in the cytosol. Ribonucleoside-diphosphate reductase (ADP) (EC 1.17.4.1), encoded by WP_066587158.1.
- ATP + DAMP <=> ADP + DADP in the cytosol. Deoxyadenylate kinase (EC 2.7.4.3), encoded by WP_066583957.1 or WP_066590319.1.
- ATP + DADP <=> ADP + DATP in the cytosol. Nucleoside-diphosphate kinase (ATP:dADP) (EC 2.7.4.6), encoded by WP_066583168.1.
- DATP + H2O => DAMP + H+ + Diphosphate in the cytosol. Nucleoside triphosphate pyrophosphorylase (datp) (EC 3.6.1.19), encoded by WP_066583271.1.
- DAMP + H2O => Deoxyadenosine + Phosphate in the cytosol. 5'-nucleotidase (dAMP) (EC 3.1.3.89), encoded by WP_066583757.1.
- Deoxyadenosine + H+ + H2O => Deoxyinosine + Ammonium in the cytosol. Deoxyadenosine deaminase (EC 3.5.4.4), encoded by WP_066583353.1.
- GDP + Reduced thioredoxin => DGDP + H2O + Oxidized thioredoxin in the cytosol. Ribonucleoside-diphosphate reductase (GDP) (EC 1.17.4.1), encoded by WP_066587158.1.
- ATP + DGMP <=> ADP + DGDP in the cytosol. Deoxyguanylate kinase (dGMP:ATP) (EC 2.7.4.8), encoded by WP_084251345.1.
- ATP + DGDP <=> ADP + DGTP in the cytosol. Nucleoside-diphosphate kinase (ATP:dGDP) (EC 2.7.4.6), encoded by WP_066583168.1.
- DGTP + H2O => DGMP + H+ + Diphosphate in the cytosol. Nucleoside triphosphate pyrophosphorylase (dgtp) (EC 3.6.1.19), encoded by WP_066583271.1 or WP_066590204.1.
- DGMP + H2O => Deoxyguanosine + Phosphate in the cytosol. 5'-nucleotidase (dGMP) (EC 3.1.3.89), encoded by WP_066583757.1.
- DGTP + H2O => Deoxyguanosine + Inorganic triphosphate in the cytosol. Nucleoside triphosphate tripolyhydrolase (EC 3.1.5.1), encoded by WP_066592254.1.
- Reduced thioredoxin + UDP => DUDP + H2O + Oxidized thioredoxin in the cytosol. Ribonucleoside-diphosphate reductase (UDP) (EC 1.17.4.1), encoded by WP_066587158.1.
- ATP + Reduced thioredoxin => DATP + H2O + Oxidized thioredoxin in the cytosol. Ribonucleoside triphosphate reductase  ATP (EC 1.17.4.2), encoded by WP_084251313.1.
- GTP + Reduced thioredoxin => DGTP + H2O + Oxidized thioredoxin in the cytosol. Ribonucleoside triphosphate reductase  GTP (EC 1.17.4.2), encoded by WP_084251313.1.

Genes: WP_066583435.1, WP_066583353.1, WP_066585009.1, WP_066583957.1, WP_066592871.1, WP_066591082.1, WP_066592416.1, WP_066590310.1, WP_066591759.1, WP_066583230.1, WP_066585250.1, WP_066590319.1, WP_066591765.1, WP_084251345.1, WP_066588813.1, WP_066588994.1, WP_066589771.1, WP_066590001.1, WP_066592246.1, WP_066593362.1, WP_084250985.1, WP_066583259.1, WP_066590623.1, WP_066584681.1, WP_066585457.1, WP_066583545.1, WP_066593419.1, WP_066593421.1, WP_084251022.1, WP_066587417.1, WP_066593703.1, WP_066583168.1, WP_066590681.1, WP_066583757.1, WP_066583271.1, WP_066590204.1, WP_066593249.1, WP_066586392.1, WP_066592254.1, WP_084250946.1, WP_084251128.1, WP_066583438.1, WP_066587103.1, WP_066583432.1, WP_066585554.1, WP_066587158.1, WP_084251313.1, WP_066591908.1, WP_066583441.1